Organism: Acer truncatum
Source: MapMan bin assignment (PLAZA 5.0)

Genes assigned to this bin (1):
- Atru.chr5.3128

MapMan bin: Vesicle trafficking > endocytic trafficking > ESCRT-mediated sorting > ESCRT-I complex > auxiliary VPS23-interacting component SH3P2
Identifier: 22.4.1.1.4
Parent bin: Vesicle trafficking > endocytic trafficking > ESCRT-mediated sorting > ESCRT-I complex
